Organism: Lotus japonicus
Source: MapMan bin assignment (MapMan store resource 543)

Genes assigned to this bin (3):
- lotjagi2g1v0203000
- lotjagi5g1v0022200
- lotjagi6g1v0002400

MapMan bin: Coenzyme metabolism > chlorophyll metabolism > chlorophyll catabolism > chlorophyllase (CLH)
Identifier: 7.13.2.1
Parent bin: Coenzyme metabolism > chlorophyll metabolism > chlorophyll catabolism
